Isopentenyl diphosphate biosynthesis via mevalonate pathway in Piprites chloris

Class: Isoprenoid biosynthesis. Proteins placed by automatic annotation (unreviewed entries).

Sub-pathway: isopentenyl diphosphate from (R)-mevalonate
Step 1 of 3: mevalonate kinase (EC 2.7.1.36). Genes: Mvk (PIPCHL_R00432, A0A7L0IMN1)
  (R)-mevalonate + ATP = (R)-5-phosphomevalonate + ADP + H(+) [RHEA:17065]

Not placed at a step:
Other members. Genes: Pmvk (PIPCHL_R12869, A0A7L0JD77)
